scopolin biosynthesis

Organism: Zea mays M37W
Source: MaizeGDB_E2P2_M37W E2P2 pathway table (computationally predicted pathway/genome database)

Identifier: PWY4FS-10
Pathway class: Coumarins Biosynthesis
Evidence in the reference record: computational

Summary (from the reference record of this pathway):
Glycosylation of plant secondary metabolites helps them in their stabilization, solubilization or transport [PMID 11469580]. Scopolin is a glucosylated derivative of scopoletin, a well known coumarin with antimicrobial properties. In tobacco, scopolin accumulates in large amounts during the hypersensitive response (HR) to tobacco mosaic virus (TMV). Over-expression of a scopoletin glucosyltransferase, the enzyme involved in the 7-O-glucosylation of scopoletin, in tobacco caused early development of lesions during the hypersensitive response to TMV [PMID 15159640]. A similar study with transgenic tobacco plants over-expressing scopoletin glucosyltransferase showed enhanced resistance against infection with potato virus Y (PVY) [PMID 15509841].

Steps:
1. UDP-α-D-glucose + scopoletin => H+ + scopolin + UDP (EC 2.4.1.128; SCOPOLETIN-GLUCOSYLTRANSFERASE-RXN)
   enzyme: scopoletin glucosyltransferase, encoded by Zm00032ab059220, Zm00032ab163450, Zm00032ab368790, Zm00032ab417490

Genes (4): Zm00032ab059220, Zm00032ab163450, Zm00032ab368790, Zm00032ab417490
